Protein modification > phosphorylation > protein serine/threonine phosphatase superfamily
Triticum dicoccoides, MapMan bin assignment (PLAZA 5.0)

Identifier: 18.4.25
Parent bin: Protein modification > phosphorylation
Child terms with annotated genes: Protein modification > phosphorylation > protein serine/threonine phosphatase superfamily > PPP Fe-Zn-dependent phosphatase families (76); Protein modification > phosphorylation > protein serine/threonine phosphatase superfamily > PPM/PP2C Mn/Mg-dependent phosphatase families (113)

Protein modification > phosphorylation > protein serine/threonine phosphatase superfamily > PPP Fe-Zn-dependent phosphatase families (76):
TRIDC3BG032980, LOC119294653, TRIDC4AG036420, LOC119268097, TRIDC6BG033560, LOC119324688, LOC119364699, LOC119275197, LOC119324058, LOC119290245, LOC119291148, LOC119364671, TRIDC7BG004060, LOC119328922, LOC119275352, LOC119328667, TRIDC1BG017110, LOC119308675, LOC119328616, LOC119290863, LOC119303010, LOC119341419, TRIDC3BG033080, LOC119291534, LOC119318610,
TRIDC5AG004340, LOC119321308, LOC119313021, TRIDC6AG027410, TRIDC1AG015310, TRIDC6BG049880, LOC119332312, TRIDC5BG070200, LOC119268956, TRIDC5AG049470, LOC119318561, TRIDC3BG044170, LOC119268107, LOC119326562, LOC119349364, TRIDC6BG029740, LOC119308753, TRIDC7BG042970, TRIDC3AG032040, LOC119355519, LOC119336774, TRIDC6AG024470, LOC119336550, TRIDC5BG004550, LOC119267327,
LOC119367687, TRIDC6BG070400, LOC119323028, LOC119332502, TRIDC5BG053270, TRIDC5BG058560, LOC119301141, TRIDC7AG031980, LOC119267480, LOC119276213, LOC119365411, TRIDC1BG064760, TRIDC7BG022430, TRIDC4AG002800, LOC119327554, TRIDC5BG044740, TRIDC4AG051480, LOC119324756, TRIDC4BG013320, LOC119316339, LOC119274830, TRIDC4AG044460, TRIDC4AG012730, TRIDC1BG018580, LOC119312806,
TRIDC5AG065260

Protein modification > phosphorylation > protein serine/threonine phosphatase superfamily > PPM/PP2C Mn/Mg-dependent phosphatase families (113):
LOC119268098, LOC119274359, LOC119274615, LOC119275992, LOC119276163, LOC119276482, LOC119285401, LOC119290618, LOC119290857, LOC119291949, LOC119295931, LOC119298560, LOC119299604, LOC119301302, LOC119303235, LOC119303819, LOC119304046, LOC119307695, LOC119308501, LOC119309658, LOC119311582, LOC119311909, LOC119316266, LOC119316693, LOC119316846,
LOC119318344, LOC119323015, LOC119323520, LOC119323608, LOC119328633, LOC119329293, LOC119329713, LOC119330159, LOC119334206, LOC119336210, LOC119337041, LOC119337325, LOC119337591, LOC119338199, LOC119338362, LOC119340496, LOC119354107, LOC119354814, LOC119355329, LOC119356254, LOC119356450, LOC119356748, LOC119363295, LOC119363528, LOC119364458,
LOC119365632, LOC119365979, TRIDC1AG003750, TRIDC1AG010840, TRIDC1AG052760, TRIDC1AG060540, TRIDC1AG062810, TRIDC1AG064640, TRIDC1BG039740, TRIDC1BG060390, TRIDC1BG069420, TRIDC1BG072100, TRIDC2AG010790, TRIDC2AG029710, TRIDC2AG039540, TRIDC2AG046110, TRIDC2BG033490, TRIDC2BG042520, TRIDC2BG045110, TRIDC2BG049070, TRIDC2BG065580, TRIDC3AG031160, TRIDC3AG033390, TRIDC3AG037290, TRIDC3AG052150,
TRIDC3AG073360, TRIDC3AG076040, TRIDC3BG037870, TRIDC3BG041670, TRIDC3BG058660, TRIDC3BG087720, TRIDC4AG006930, TRIDC4AG012830, TRIDC4AG016260, TRIDC4AG021030, TRIDC4AG054120, TRIDC4BG026210, TRIDC4BG032680, TRIDC4BG044200, TRIDC5AG010950, TRIDC5AG052650, TRIDC5BG012810, TRIDC5BG031570, TRIDC5BG073560, TRIDC5BG073720, TRIDC5BG076160, TRIDC6AG015880, TRIDC6AG028770, TRIDC6AG031510, TRIDC6AG040430,
TRIDC6BG026360, TRIDC6BG034980, TRIDC6BG037070, TRIDC6BG037660, TRIDC6BG047390, TRIDC6BG062210, TRIDC7AG030860, TRIDC7AG048900, TRIDC7BG021750, TRIDC7BG038450, TRIDC7BG047620, TRIDC7BG052140, TRIDC7BG058160
